MapMan bin: Lipid metabolism > glycerolipid biosynthesis > phosphatidylethanolamine > CDP-ethanolamine pathway > CTP:phosphorylethanolamine cytidylyltransferase
Species: Chenopodium quinoa
Database: MapMan bin assignment (PLAZA 5.0)
Identifier: 5.2.4.1.3
Parent bin: Lipid metabolism > glycerolipid biosynthesis > phosphatidylethanolamine > CDP-ethanolamine pathway

Genes assigned to this bin (4):
- LOC110692296 (ethanolamine-phosphate cytidylyltransferase-like)
- LOC110689739 (ethanolamine-phosphate cytidylyltransferase-like)
- AUR62021339
- LOC110727987 (ethanolamine-phosphate cytidylyltransferase-like)
